Organism: Arabidopsis thaliana
Source: MapMan bin assignment (PLAZA 5.0)

Genes assigned to this bin (1):
- AT2G46900 (transcription factor-like protein)

MapMan bin: Protein biosynthesis > mRNA quality control > NGD No-Go Decay > Ribosome-associated Quality Control (RQC) complex > component RQC1
Identifier: 17.3.3.2.2
Parent bin: Protein biosynthesis > mRNA quality control > NGD No-Go Decay > Ribosome-associated Quality Control (RQC) complex
